Protein biosynthesis > translation elongation > eEF1 aminoacyl-tRNA binding factor activity > eEF1B eEF1A-GDP-recycling complex
Oryza alta, MapMan bin assignment (PLAZA 5.0)

Identifier: 17.5.1.2
Parent bin: Protein biosynthesis > translation elongation > eEF1 aminoacyl-tRNA binding factor activity
Child terms with annotated genes: Protein biosynthesis > translation elongation > eEF1 aminoacyl-tRNA binding factor activity > eEF1B eEF1A-GDP-recycling complex > component eEF1B-beta/-delta (8); Protein biosynthesis > translation elongation > eEF1 aminoacyl-tRNA binding factor activity > eEF1B eEF1A-GDP-recycling complex > component eEF1B-gamma (4)

Protein biosynthesis > translation elongation > eEF1 aminoacyl-tRNA binding factor activity > eEF1B eEF1A-GDP-recycling complex > component eEF1B-beta/-delta (8):
- GWHGAZTO024537
- GWHGAZTO045015
- GWHGAZTO045449
- GWHGAZTO074646
- GWHGAZTO074647
- GWHGAZTO074649
- GWHGAZTO092531
- GWHGAZTO092931

Protein biosynthesis > translation elongation > eEF1 aminoacyl-tRNA binding factor activity > eEF1B eEF1A-GDP-recycling complex > component eEF1B-gamma (4):
- GWHGAZTO017219
- GWHGAZTO039379
- GWHGAZTO068933
- GWHGAZTO088095
